A KEGG organism pathway
Organism: Actinomadura sp. WMMB 499 (Prokaryotes > Bacteria > Actinomycetota > Actinomadura)
Genes are placed on KEGG's reference pathway by orthology. The organism may not use every step.

## Reactions
- L-Selenocysteine => L-Alanine + Hydrogen selenide. L-Selenocysteine + Reduced acceptor <=> Hydrogen selenide + L-Alanine + Acceptor (R03599, EC 4.4.1.16). Catalysed by cysteine desulfurase / selenocysteine lyase: F7P10_01115.
- Hydrogen selenide => Selenophosphoric acid. ATP + Hydrogen selenide + H2O <=> AMP + Selenophosphoric acid + Orthophosphate (R03595, EC 2.7.9.3). Catalysed by selenide, water dikinase: selD (F7P10_00945), selD (F7P10_08375).
- L-Seryl-tRNA(Sec) + Selenophosphoric acid => L-Selenocysteinyl-tRNA(Sec). L-Seryl-tRNA(Sec) + Selenophosphoric acid <=> L-Selenocysteinyl-tRNA(Sec) + Orthophosphate (R08219, EC 2.9.1.1). Catalysed by L-seryl-tRNA(Ser) seleniumtransferase: F7P10_08385.
- Selenate => Adenylyl selenate. ATP + Selenate <=> Diphosphate + Adenylyl selenate (R04929, EC 2.7.7.4). Catalysed by sulfate adenylyltransferase subunit 1: F7P10_29900; sulfate adenylyltransferase: cysC (F7P10_29980).
- Se-Methyl-L-selenocysteine => Methaneselenol. Se-Methyl-L-selenocysteine + H2O <=> Pyruvate + Ammonia + Methaneselenol (R09366, EC 4.4.1.1). Catalysed by cystathionine gamma-lyase: F7P10_03875.
- L-Selenocysteine => L-Selenocystathionine. O-Phosphorylhomoserine + L-Selenocysteine <=> L-Selenocystathionine + Orthophosphate (R04944, EC 2.5.1.48). Catalysed by cystathionine gamma-synthase: F7P10_27845, F7P10_30120.
- Selenohomocysteine => L-Selenomethionine. Selenohomocysteine + 5-Methyltetrahydropteroyltri-L-glutamate <=> L-Selenomethionine + Tetrahydropteroyltri-L-glutamate (R09365, EC 2.1.1.14). Catalysed by 5-methyltetrahydropteroyltriglutamate--homocysteine methyltransferase: metE (F7P10_09680).
- L-Selenomethionine => Methaneselenol. L-Selenomethionine + H2O <=> Methaneselenol + Ammonia + 2-Oxobutanoate (R04770, EC 4.4.1.1). Catalysed by cystathionine gamma-lyase: F7P10_03875.
- L-Selenomethionine => Selenomethionyl-tRNA(Met). ATP + L-Selenomethionine + tRNA(Met) <=> AMP + Diphosphate + Selenomethionyl-tRNA(Met) (R04773, EC 6.1.1.10). Catalysed by methionyl-tRNA synthetase: F7P10_29775.
- L-Selenocysteine => L-Selenocystathionine. O-Succinyl-L-homoserine + L-Selenocysteine <=> L-Selenocystathionine + Succinate (R04946, EC 2.5.1.48). Catalysed by cystathionine gamma-synthase: F7P10_27845, F7P10_30120.
- Selenite => Hydrogen selenide. Hydrogen selenide + 3 NADP+ + 3 H2O <=> Selenite + 3 NADPH + 5 H+ (R03596, EC 1.8.1.9). Catalysed by thioredoxin reductase (NADPH): trxB (F7P10_20625).
- Methylselenic acid => Methaneselenol. 2 NADPH + 2 H+ + Methylselenic acid <=> 2 NADP+ + 2 H2O + Methaneselenol (R09372, EC 1.8.1.9). Catalysed by thioredoxin reductase (NADPH): trxB.

The pathway described above: Selenocompound metabolism - Actinomadura sp. WMMB 499
KEGG pathway actw00450
Class: Metabolism > Metabolism of other amino acids
